Organism: Hydrococcus rivularis NIES-593. Proteins placed by automatic annotation (unreviewed entries).

Sub-pathway: S-adenosyl-L-methionine from L-methionine
Step 1 of 1: methionine adenosyltransferase (EC 2.5.1.6). Genes: metK (NIES593_11290, A0A1U7HHK8), metK (NIES593_04295, A0A1U7HPQ4)
  L-methionine + ATP + H2O = S-adenosyl-L-methionine + phosphate + diphosphate [RHEA:21080]

Pathway: S-adenosyl-L-methionine biosynthesis (amino-acid biosynthesis) in Hydrococcus rivularis NIES-593.
